MapMan bin: External stimuli response > light > UV-A/blue light > phototropin-mediated photoperception > phototropin signalling factor (RPT2)
Species: Petunia axillaris
Database: MapMan bin assignment (PLAZA 5.0)
Identifier: 26.1.2.2.4
Parent bin: External stimuli response > light > UV-A/blue light > phototropin-mediated photoperception

Genes assigned to this bin (1):
- Peaxi162Scf00455g00057
